FMN biosynthesis in Saltatorellus ferox

Class: Cofactor biosynthesis. Proteins placed by automatic annotation (unreviewed entries).

Sub-pathway: FMN from riboflavin (ATP route)
Step 1 of 1: riboflavin kinase (EC 2.7.1.26); FAD synthase (EC 2.7.7.2). Genes: ribF (Poly30_52400, A0A518F013)
  riboflavin + ATP = FMN + ADP + H(+) [RHEA:14357]
  FMN + ATP + H(+) = FAD + diphosphate [RHEA:17237]
